MapMan bin: Coenzyme metabolism > phylloquinone biosynthesis > 1,4-dihydroxy-2-naphthoyl-CoA synthase (MenB/DHNS)
Species: Magnolia biondii
Database: MapMan bin assignment (PLAZA 5.0)
Identifier: 7.14.5
Parent bin: Coenzyme metabolism > phylloquinone biosynthesis

Genes assigned to this bin (1):
- MBI16_g27083_MAGBIO
